Lipoprotein biosynthesis (diacylglyceryl transfer) in Mesorhizobium alhagi CCNWXJ12-2

Class: Protein modification. Proteins placed by automatic annotation (unreviewed entries).

Member: phosphatidylglycerol--prolipoprotein diacylglyceryl transferase (EC 2.5.1.145). Genes: lgt (MAXJ12_09863, H0HP95)
  L-cysteinyl-[prolipoprotein] + a 1,2-diacyl-sn-glycero-3-phospho-(1'-sn-glycerol) = an S-1,2-diacyl-sn-glyceryl-L-cysteinyl-[prolipoprotein] + sn-glycerol 1-phosphate + H(+) [RHEA:56712]
